farnesene biosynthesis

Organism: Zea mays Ky21
Source: MaizeGDB_E2P2_Ky21 E2P2 pathway table (computationally predicted pathway/genome database)

Identifier: PWY-5725
Pathway class: Generation of Precursor Metabolites and Energy; Sesquiterpenoid Biosynthesis
Linked pathways: (2E,6E)-farnesyl diphosphate -> trans, trans-farnesyl diphosphate biosynthesis
Evidence in the reference record: experimental
References: PMID 15918888

Summary (from the reference record of this pathway):
Farnesenes are a group of closely related sesquiterpenoids and occur as α- and β- isomers. The α-farnesene can exist in four isomeric forms, (E,E)-α-farnesene, (E,Z), (Z,Z), and (Z,E)-α-farnesene, of these, the most abundant one is (E,E)-alpha;-farnesene. (E,E)-α-farnesene is produced by a number of plant tissues in response to herbivory, wounding, pathogen and general defense [PMID 15896363] and it is emitted as an attractant in codling moth and is a sex pheromone in mice [PMID 1798765]. There is also evidence for differential levels of α-farnesene emissions from the flowers of various ecotypes of Arabidopsis, but it is unclear whether this is the E,E or E,Z form of the compound [PMID 15918888]. (E)-β-farnesene is regarded as an alarm pheromone of aphids and wild potato (S. barthaultii) releases this compound from its trichomes as a defense against aphids. This compound can also be detected in the set of volatiles emitted from Arabidopsis flowers [PMID 15918888]. Biosynthesis of (E,E)-α-farnesene has been extensively studied in apples as they result in a serious physiological condition called scald, affecting the commercial aspects of fruit storage and saleability [PMID 14740213]. Accumulation of (E,E)-α-farnesene is in the the epidermal and hypodermal cell layers of fruits, and high levels are reported in the epicuticular coating of scald-susceptible apples during the first weeks of storage [PMID 14740213]. Farnesenes are synthesized via the mevalonate pathway I through trans, trans-farnesyl diphosphate biosynthesis and the final rate limiting enzyme (farnesene synthase) converts (2E,6E)-farnesyl diphosphate into farnesene.

Reactions in order:
1. (2E,6E)-farnesyl diphosphate => (E,E)-α-farnesene + diphosphate (EC 4.2.3.46; RXN-8574)
   no enzyme is linked to this step in the database
2. (2E,6E)-farnesyl diphosphate => (E)-β-farnesene + diphosphate (EC 4.2.3.47; RXN-8422)
   enzyme: beta-farnesene synthase, encoded by Zm00031ab073560, Zm00031ab073570, Zm00031ab388850, Zm00031ab432490
3. (2E,6E)-farnesyl diphosphate => (Z,E)-α-farnesene + diphosphate (EC 4.2.3; RXN-8931)
   no enzyme is linked to this step in the database
   follows step 1

Genes (4): Zm00031ab073560, Zm00031ab073570, Zm00031ab388850, Zm00031ab432490
